L-proline degradation into L-glutamate in Escherichia coli O127:H6 str. E2348/69

Class: Amino-acid degradation. Proteins placed by automatic annotation (unreviewed entries).

Sub-pathway: L-glutamate from L-proline
Step 2 of 2: L-glutamate gamma-semialdehyde dehydrogenase (EC 1.2.1.88); proline dehydrogenase (EC 1.5.5.2). Genes: putA (E2348C_1065, B7UNZ7)
  L-glutamate 5-semialdehyde + NAD(+) + H2O = L-glutamate + NADH + 2 H(+) [RHEA:30235]
  L-proline + a quinone = (S)-1-pyrroline-5-carboxylate + a quinol + H(+) [RHEA:23784]
